Selenocompound metabolism in Burkholderia ambifaria (strain MC40-6)
Subsystem of Path2Models BMID000000141403, a genome-scale metabolic model of Burkholderia ambifaria (strain MC40-6). It holds 9 reactions and 20 genes.
The model assigns no subsystems; reactions are grouped by the KEGG pathway of their KEGG reaction, so a group may be only a fragment of its pathway. Arrows are two-way because the pipeline did not curate directions.

1. Hydrogen selenide:NADP+ oxidoreductase (MNXR15372_i), EC 1.8.1.2, 1.8.1.9
   2 H(+) + 3 H2O + 3 NADP(+) + hydrogen selenide <-> 5 H(+) + selenous acid + 3 NADPH  (intracellular)
   Genes: BamMC406_0846

2. R09367 (MNXR61124_i)
   H(+) + selenous acid + 4 glutathione <-> glutathione disulfide(2-) + 3 H2O + selenodiglutathione(2-)  (intracellular)

3. ATP:selenide, water phosphotransferase (MNXR4805_i), EC 2.7.9.3
   H2O + ATP + hydrogen selenide <-> H(+) + selenophosphate + AMP + phosphate  (intracellular)
   Genes: BamMC406_5238 or MetaCyc_GH38_5321_MONOMER

4. selenophosphate:L-seryl-tRNASec selenium transferase (MNXR55909_i), EC 2.9.1.1
   H(+) + phosphate + L-selenocysteinyl-tRNA(Sec) <-> selenophosphate + L-seryl-tRNA(Sec)  (intracellular)
   Genes: BamMC406_3883 or MetaCyc_GH38_3959_MONOMER

5. ATP:selenate adenylyltransferase (MNXR55908_i), EC 2.7.7.4
   2 H(+) + selenic acid + ATP <-> 2 H(+) + diphosphate(3-) + adenosine 5'-phosphoselenate  (intracellular)
   Genes: BamMC406_2388 or BamMC406_2389 or MetaCyc_GH38_2457_MONOMER or MetaCyc_GH38_2458_MONOMER

6. Selenomethionine:tRNAMet ligase (AMP-forming) (MNXR59708_i), EC 6.1.1.10
   diphosphate(3-) + AMP + Sem-tRNA(Met) <-> L-selenomethionine + ATP + tRNA(Met)  (intracellular)
   Genes: BamMC406_2350

7. 5-methyltetrahydropteroyltri-L-glutamate:L-selenohomocysteine Se-methyltransferase (MNXR61122_i), EC 2.1.1.13, 2.1.1.14
   5 H(+) + L-selenomethionine + tetrahydropteroyltri-L-glutamate(4-) <-> 5 H(+) + selenohomocysteine + 5-methyltetrahydropteroyltri-L-glutamate(4-)  (intracellular)
   Genes: BamMC406_2828 or BamMC406_2829 or BamMC406_5175 or MetaCyc_GH38_5253_MONOMER

8. Selenocystathionine L-homocysteine-lyase (deaminating) (MNXR15847_i), EC 4.4.1.8
   2 H(+) + NH4(+) + pyruvate + selenohomocysteine <-> 2 H(+) + L-selenocystathionine + H2O  (intracellular)
   Genes: BamMC406_1691 or BamMC406_3426 or BamMC406_4775 or BamMC406_6111 or MetaCyc_GH38_1736_MONOMER or MetaCyc_GH38_4852_MONOMER

9. methaneselenol:NADP+ oxidoreductase (MNXR61128_i), EC 1.8.1.9
   2 H2O + 2 NADP(+) + methylselenol <-> 2 H(+) + Methylselenic acid + 2 NADPH  (intracellular)
   Genes: BamMC406_0846